A KEGG organism pathway
Organism: Paraburkholderia fungorum (Prokaryotes > Bacteria > Betaproteobacteria > Paraburkholderia)
Projected from a reference pathway through KEGG orthologs, so not all of it need apply to this organism.

[Reactions]
  1D-myo-Inositol 3-phosphate => myo-Inositol. 1D-myo-Inositol 3-phosphate + H2O <=> myo-Inositol + Orthophosphate (R01187, EC 3.1.3.25). Catalysed by myo-inositol-1(or 4)-monophosphatase: OI25_2966.
  1-Phosphatidyl-D-myo-inositol => Inositol 1-phosphate. 1-Phosphatidyl-D-myo-inositol + H2O <=> Inositol 1-phosphate + 1,2-Diacyl-sn-glycerol (R03332, EC 3.1.4.3). Catalysed by phospholipase C: OI25_2117, OI25_2703, OI25_4064, OI25_5542, OI25_5818, OI25_7737.
  Inositol 1-phosphate => myo-Inositol. Inositol 1-phosphate + H2O <=> myo-Inositol + Orthophosphate (R01185, EC 3.1.3.25). Catalysed by myo-inositol-1(or 4)-monophosphatase: OI25_2966.
  myo-Inositol <=> 2,4,6/3,5-Pentahydroxycyclohexanone. myo-Inositol + NAD+ <=> 2,4,6/3,5-Pentahydroxycyclohexanone + NADH + H+ (R01183, EC 1.1.1.18). Catalysed by myo-inositol 2-dehydrogenase / D-chiro-inositol 1-dehydrogenase: iolG (OI25_2618), OI25_2619.
  2,4,6/3,5-Pentahydroxycyclohexanone <=> 3D-3,5/4-Trihydroxycyclohexane-1,2-dione. 2,4,6/3,5-Pentahydroxycyclohexanone <=> 3D-3,5/4-Trihydroxycyclohexane-1,2-dione + H2O (R02782, EC 4.2.1.44). Catalysed by inosose dehydratase: iolE (OI25_2611).
  3D-3,5/4-Trihydroxycyclohexane-1,2-dione => 5-Deoxy-D-glucuronate. 3D-3,5/4-Trihydroxycyclohexane-1,2-dione + H2O <=> 5-Deoxy-D-glucuronate (R08603, EC 3.7.1.22). Catalysed by 3D-(3,5/4)-trihydroxycyclohexane-1,2-dione acylhydrolase (decyclizing): iolD (OI25_2612).
  5-Deoxy-D-glucuronate <=> 2-Deoxy-5-keto-D-gluconic acid (R08503, EC 5.3.1.30). Catalysed by 5-deoxy-glucuronate isomerase: iolB (OI25_2610).
  2-Deoxy-5-keto-D-gluconic acid => 2-Deoxy-5-keto-D-gluconic acid 6-phosphate. 2-Deoxy-5-keto-D-gluconic acid + ATP <=> 2-Deoxy-5-keto-D-gluconic acid 6-phosphate + ADP (R05661, EC 2.7.1.92). Catalysed by 5-dehydro-2-deoxygluconokinase: iolC (OI25_2613).
  3-Oxopropanoate => Acetyl-CoA. 3-Oxopropanoate + CoA + NAD+ <=> Acetyl-CoA + CO2 + NADH + H+ (R00705, EC 1.2.1.18, 1.2.1.27). Catalysed by malonate-semialdehyde dehydrogenase (acetylating) / methylmalonate-semialdehyde dehydrogenase: mmsA (OI25_1524), mmsA (OI25_4403), mmsA (OI25_6883).
  3-Oxopropanoate => Acetyl-CoA. 3-Oxopropanoate + CoA + NADP+ <=> Acetyl-CoA + CO2 + NADPH + H+ (R00706, EC 1.2.1.18). Catalysed by malonate-semialdehyde dehydrogenase (acetylating) / methylmalonate-semialdehyde dehydrogenase: mmsA.
  Glycerone phosphate => D-Glyceraldehyde 3-phosphate. D-Glyceraldehyde 3-phosphate <=> Glycerone phosphate (R01015, EC 5.3.1.1). Catalysed by triosephosphate isomerase (TIM): tpiA (OI25_436).
  myo-Inositol 4-phosphate => myo-Inositol. myo-Inositol 4-phosphate + H2O <=> myo-Inositol + Orthophosphate (R01186, EC 3.1.3.25). Catalysed by myo-inositol-1(or 4)-monophosphatase: OI25_2966.
  1D-chiro-Inositol <=> 1-Keto-D-chiro-inositol. 1D-chiro-Inositol + NAD+ <=> 1-Keto-D-chiro-inositol + NADH + H+ (R09951, EC 1.1.1.369). Catalysed by myo-inositol 2-dehydrogenase / D-chiro-inositol 1-dehydrogenase: iolG, OI25_2619.

Name of this pathway: Inositol phosphate metabolism - Paraburkholderia fungorum
KEGG pathway bfn00562
Class: Metabolism > Carbohydrate metabolism
